L-threonine degradation via oxydo-reductase pathway in Shewanella livingstonensis

Class: Amino-acid degradation. Proteins placed by automatic annotation (unreviewed entries).

Sub-pathway: glycine from L-threonine
Step 1 of 2: L-threonine 3-dehydrogenase (EC 1.1.1.103). Genes: tdh (EGC82_00445, A0A3G8LRK6)
  L-threonine + NAD(+) = (2S)-2-amino-3-oxobutanoate + NADH + H(+) [RHEA:13161]
Step 2 of 2: glycine C-acetyltransferase (EC 2.3.1.29). Genes: kbl (EGC82_00440, A0A3G8LPQ3)
  glycine + acetyl-CoA = (2S)-2-amino-3-oxobutanoate + CoA [RHEA:20736]
